One subsystem of EMBL GEMs Thermosipho africanus TCF52B, a genome-scale metabolic model of Thermosipho africanus TCF52B: 7 reactions and 7 genes.
The model file names no subsystems; reactions are grouped by the subsystem or pathway that their identifiers have in BiGG, VMH, KEGG or MetaCyc, so a group may be only a fragment of its pathway.

1. Ribose-5-phosphate isomerase, EC 5.3.1.6
   Alpha-D-Ribose 5-phosphate <-> D-Ribulose 5-phosphate  (cytosol)
   Genes: WP_004102294.1

2. Ribulose 5-phosphate 3-epimerase, EC 5.1.3.1
   D-Ribulose 5-phosphate <-> D-Xylulose 5-phosphate  (cytosol)
   Genes: WP_012580461.1

3. Transketolase, EC 2.2.1.1
   Alpha-D-Ribose 5-phosphate + D-Xylulose 5-phosphate <-> Glyceraldehyde 3-phosphate + Sedoheptulose 7-phosphate  (cytosol)
   Genes: WP_004103377.1

4. Transaldolase, EC 2.2.1.2
   Glyceraldehyde 3-phosphate + Sedoheptulose 7-phosphate <-> D-Erythrose 4-phosphate + D-Fructose 6-phosphate  (cytosol)
   Genes: WP_012580448.1

5. Sedoheptulose 1,7-bisphosphate D-glyceraldehyde-3-phosphate-lyase, EC 4.1.2.13
   Sedoheptulose 1,7-bisphosphate <-> Dihydroxyacetone phosphate + D-Erythrose 4-phosphate  (cytosol)
   Genes: WP_004102382.1

6. Transketolase, EC 2.2.1.1
   D-Erythrose 4-phosphate + D-Xylulose 5-phosphate <-> D-Fructose 6-phosphate + Glyceraldehyde 3-phosphate  (cytosol)
   Genes: WP_004103377.1

7. Phosphofructokinase (s7p), EC 2.7.1.11
   ATP + Sedoheptulose 7-phosphate -> ADP + H+ + Sedoheptulose 1,7-bisphosphate  (cytosol)
   Genes: WP_012579405.1 or WP_012579884.1

Subsystem: Pentose phosphate pathway